One subsystem of EMBL GEMs Myroides guanonis DSM 26542, a genome-scale metabolic model of Myroides guanonis DSM 26542: 17 reactions and 3 genes.
The model file names no subsystems; reactions are grouped by the subsystem or pathway that their identifiers have in BiGG, VMH, KEGG or MetaCyc, so a group may be only a fragment of its pathway.

reaction | equation | compartment | EC | gene rule | PMID
2-oxobutanoate transport via diffusion (extracellular to periplasm) | 2-Oxobutanoate [extracellular space] <-> 2-Oxobutanoate [periplasm] | several | - | WP_090680216.1 or WP_090681187.1 | -
Arsenate transporter (extracellular to periplasm) | Arsenate [extracellular space] <-> Arsenate [periplasm] | several | - | WP_090680216.1 or WP_090681187.1 | -
Deoxyadenosine transport via diffusion (extracellular to periplasm) | Deoxyadenosine [extracellular space] <-> Deoxyadenosine [periplasm] | several | - | - | -
Deoxycytidine transport via diffusion (extracellular to periplasm) | Deoxycytidine [extracellular space] <-> Deoxycytidine [periplasm] | several | - | - | -
Fatty acid (dodecanoate) transport via facilitated irreversible diffusion (extracellular to periplasm) | Dodecanoate (n-C12:0) [extracellular space] -> Dodecanoate (n-C12:0) [periplasm] | several | - | WP_090678269.1 | -
Deoxyuridine transport via diffusion (extracellular to periplasm) | Deoxyuridine [extracellular space] <-> Deoxyuridine [periplasm] | several | - | - | -
Guanine transport via diffusion (extracellular to periplasm) | Guanine [extracellular space] <-> Guanine [periplasm] | several | - | WP_090680216.1 or WP_090681187.1 | -
Hexadecanoate transport via facilitated irreversible diffusion (extracellular to periplasm) | Hexadecanoate (n-C16:0) [extracellular space] -> Hexadecanoate (n-C16:0) [periplasm] | several | - | WP_090678269.1 | -
Hexadecenoate transport via facilitated irreversible diffusion (extracellular to periplasm) | Hexadecenoate (n-C16:1) [extracellular space] -> Hexadecenoate (n-C16:1) [periplasm] | several | - | WP_090678269.1 | -
Isobutyrate transport via diffusion (extracellular to periplasm) | Isobutyrate [extracellular space] <-> Isobutyrate [periplasm] | several | - | WP_090680216.1 or WP_090681187.1 | -
KDO(2)-lipid IV A transport via vector (periplasm to extracellular) | KDO(2)-lipid IV(A) [periplasm] -> KDO(2)-lipid IV(A) [extracellular space] | several | - | - | -
Octadecanoate transport via facilitated irreversible diffusion (extracellular to periplasm) | Octadecanoate (n-C18:0) [extracellular space] -> Octadecanoate (n-C18:0) [periplasm] | several | - | WP_090678269.1 | -
Octadecenoate (n-C18:1) transport via facilitated irreversible diffusion (extracellular to periplasm) | Octadecenoate (n-C18:1) [extracellular space] -> Octadecenoate (n-C18:1) [periplasm] | several | - | WP_090678269.1 | -
Oxalate:Formate antiporter (extracellular to periplasm) | Oxalate [extracellular space] <-> Oxalate [periplasm] | several | - | WP_090680216.1 or WP_090681187.1 | -
Toluene  outer membrane porin transport | Toluene [extracellular space] <-> Toluene [periplasm] | several | - | WP_090680216.1 or WP_090681187.1 | -
Tetradecanoate transport via facilitated irreversible diffusion (extracellular to periplasm) | Tetradecanoate (n-C14:0) [extracellular space] -> Tetradecanoate (n-C14:0) [periplasm] | several | - | WP_090678269.1 | -
Tetradecenoate transport via facilitated irreversible diffusion (extracellular to periplasm) | Tetradecenoate (n-C14:1) [extracellular space] -> Tetradecenoate (n-C14:1) [periplasm] | several | - | WP_090678269.1 | -

Subsystem: Transport, Outer Membrane